# Biosynthesis of unsaturated fatty acids - Urbifossiella limnaea
KEGG pathway uli01040
Organism: Urbifossiella limnaea (Prokaryotes > Bacteria > Planctomycetota > Urbifossiella)
Projected from a reference pathway through KEGG orthologs, so not all of it need apply to this organism.
Only part of this genome's gene assignments is listed here.
Class: Metabolism > Lipid metabolism

Reactions
Palmitoyl-CoA => Hexadecanoic acid. Palmitoyl-CoA + H2O <=> CoA + Hexadecanoic acid (R01274, EC 3.1.2.-). Catalysed by acyl-CoA thioesterase: ETAA1_33510.
